A KEGG organism pathway
Organism: Streptomyces chartreusis (Prokaryotes > Bacteria > Actinomycetota > Streptomyces)
Genes are placed on KEGG's reference pathway by orthology. The organism may not use every step.

Reactions:
Prostaglandin E2 => Prostaglandin F2alpha. Prostaglandin F2alpha + NADP+ <=> Prostaglandin E2 + NADPH + H+ (R02581, EC 1.1.1.184, 1.1.1.189). Catalysed by carbonyl reductase 1: CP983_41380.

This pathway is Arachidonic acid metabolism - Streptomyces chartreusis.
KEGG pathway scha00590
Class: Metabolism > Lipid metabolism
